# Bacterial secretion system - Paenarthrobacter aurescens
KEGG pathway aau03070
Organism: Paenarthrobacter aurescens (Prokaryotes > Bacteria > Actinomycetota > Paenarthrobacter)
Genes are placed on KEGG's reference pathway by orthology. The organism may not use every step.
Class: Environmental Information Processing > Membrane transport

Genes:
  secD (AAur_2295): protein-export membrane protein SecD [K03072]
  secE (AAur_2967): preprotein translocase, SecE subunit [K03073]
  secG (AAur_2091): preprotein translocase, SecG subunit [K03075]
  secY (AAur_2929): preprotein translocase, SecY subunit [K03076]
  yajC (AAur_2296): preprotein translocase, YajC subunit [K03210]
  AAur_4207: putative 60Kd inner membrane family protein [K03217]
  secA (AAur_2691): preprotein translocase, SecA subunit [K03070; EC 7.4.2.8]
  ftsY (AAur_2463): signal recognition particle-docking protein FtsY [K03110]
  ffh (AAur_2458): signal recognition particle protein [K03106; EC 3.6.5.4]
  tatA (AAur_2184): twin-arginine translocation protein, TatA/E [K03116]
  AAur_2778: putative twin-arginine translocation protein [K03117]
  tatC (AAur_2185): Sec-independent protein translocase TatC [K03118]
